Organism: Mus musculus (translated from human by orthology)

Regulation collected from pathway and interaction resources:
1. Signalling regulators without a cited paper, each inhibits [this gene product]: Prkaca [KEGG]
2. Ar (Androgen receptor) regulates transcription of [this gene product] [HTRIdb; PMID 20610535]

Target: Kcnk2
Identifier: P97438
Protein name: Potassium channel subfamily K member 2